Isoleucine, leucine, valine biosynthesis in Thermanaeromonas toyohensis ToBE

Genome GCF_900176005.1 (Clostridia); 9 of 11 orthologous groups present.

- IlvB, Acetolactate synthase large subunit (COG0028; EC 2.2.1.6): B9A14_RS01650 (WP_084663396.1, 565 aa), B9A14_RS01660 (WP_084663400.1, 557 aa)
- IlvH, Acetolactate synthase small subunit (COG0440; EC 2.2.1.6): B9A14_RS01655 (WP_084663398.1, 177 aa)
- IlvC, Ketol-acid reductoisomerase (COG0059; EC 1.1.1.86): B9A14_RS11585 (WP_277995851.1, 337 aa)
- IlvD, Dihydroxyacid dehydratase (COG0129; EC 4.2.1.9): B9A14_RS01645 (WP_084663394.1, 552 aa), B9A14_RS09100 (WP_084665395.1, 557 aa), B9A14_RS13465 (WP_084666383.1, 553 aa)
- LeuA, Isopropylmalate synthase (COG0119; EC 2.3.3.13): B9A14_RS01665 (WP_084663402.1, 527 aa), B9A14_RS01685 (WP_084663410.1, 527 aa), B9A14_RS04560 (WP_084664394.1, 405 aa), B9A14_RS13595 (WP_084666411.1, 342 aa), B9A14_RS14675 (WP_084667184.1, 381 aa)
- LeuC, 3-isopropylmalate dehydratase large subunit (COG0065; EC 4.2.1.33): B9A14_RS01310 (WP_172839006.1, 398 aa), B9A14_RS01670 (WP_084663404.1, 419 aa), B9A14_RS04365 (WP_084664348.1, 419 aa), B9A14_RS04540 (WP_084664387.1, 421 aa)
- LeuD, 3-isopropylmalate dehydratase small subunit (COG0066; EC 4.2.1.33): B9A14_RS01675 (WP_084663406.1, 167 aa), B9A14_RS04370 (WP_277995837.1, 169 aa), B9A14_RS04535 (WP_084664386.1, 172 aa)
- IlvE, Branched-chain amino acid aminotransferase (COG0115; EC 2.6.1.42): B9A14_RS01640 (WP_084663392.1, 295 aa), B9A14_RS14910 (WP_084666627.1, 280 aa)
- AspB, Alanine aminotransferase (COG0436; EC 2.6.1.2): B9A14_RS04565 (WP_084664396.1, 397 aa), B9A14_RS05390 (WP_084664550.1, 391 aa), B9A14_RS05810 (WP_084664685.1, 97 aa), B9A14_RS06105 (WP_084664788.1, 382 aa), B9A14_RS10650 (WP_084665678.1, 403 aa), B9A14_RS11915 (WP_084665900.1, 397 aa), B9A14_RS14815 (WP_084666609.1, 393 aa), B9A14_RS17935 (WP_269456761.1, 44 aa)
Not found in this genome: IlvA (COG1171), TyrB (COG1448)
